Gluconeogenesis in Antarcticimicrobium sediminis

Class: Carbohydrate biosynthesis. Proteins placed by automatic annotation (unreviewed entries).

Member: glucose-6-phosphate isomerase (EC 5.3.1.9). Genes: pgi (E1B25_10105, A0A4R5EUH8)
  alpha-D-glucose 6-phosphate = beta-D-fructose 6-phosphate [RHEA:11816]
Member: triose-phosphate isomerase (EC 5.3.1.1). Genes: tpiA (E1B25_01355, A0A4R5F0A4)
  D-glyceraldehyde 3-phosphate = dihydroxyacetone phosphate [RHEA:18585]
Member: phosphoenolpyruvate carboxykinase (ATP) (EC 4.1.1.49). Genes: pckA (E1B25_11650, A0A4R5ERF9)
  oxaloacetate + ATP = phosphoenolpyruvate + ADP + CO2 [RHEA:18617]
Member: pyruvate carboxylase (EC 6.4.1.1). Genes: E1B25_02490 (A0A4R5F1P9)
  hydrogencarbonate + pyruvate + ATP = oxaloacetate + ADP + phosphate + H(+) [RHEA:20844]
